7-cyano-7-deazaguanine biosynthesis in Caulobacter vibrioides NA1000

Class: Purine metabolism. Proteins placed by automatic annotation (unreviewed entries).

Member: 6-carboxytetrahydropterin synthase (EC 4.1.2.50). Genes: CCNA_03260 (A0A0H3CB73)
  7,8-dihydroneopterin 3'-triphosphate + H2O = 6-carboxy-5,6,7,8-tetrahydropterin + triphosphate + acetaldehyde + 2 H(+) [RHEA:27966]
Member: 7-carboxy-7-deazaguanine synthase (EC 4.3.99.3). Genes: queE (CCNA_03261, A0A0H3CBX3)
  6-carboxy-5,6,7,8-tetrahydropterin + H(+) = 7-carboxy-7-carbaguanine + NH4(+) [RHEA:27974]
